One subsystem of ecModel_batch (Yeast-Species-GEMs, ec_Lachancea_thermotolerans_GEM), a genome-scale metabolic model of Lachancea thermotolerans: 31 reactions and 21 genes.

1. deoxyribokinase (No1)
   2-deoxy-D-ribose + ATP + 2.7233e-05 prot_C5DKD2 => 2-deoxy-D-ribose 5-phosphate + ADP + H+  (cytoplasm)
   Genes: RBK1

2. ribokinase (No1)
   ATP + D-ribose + 2.572e-05 prot_C5DKD2 => ADP + H+ + ribose-5-phosphate  (cytoplasm)
   Genes: RBK1

3. phosphoribosylpyrophosphate synthetase, EC 2.7.6.1
   ATP + ribose-5-phosphate => AMP + H+ + PRPP  (cytoplasm)
   Genes: (PRS1 and PRS2) or (PRS1 and PRS3) or (PRS1 and PRS4) or (PRS2 and PRS5) or (PRS4 and PRS5)

4. phosphopentomutase (reversible), EC 5.4.2.2, 5.4.2.7
   ribose-5-phosphate => alpha-D-ribose 1-phosphate(2-)  (cytoplasm)
   Genes: PGM1 or PGM2 or PRM15

5. phosphopentomutase, EC 5.4.2.2, 5.4.2.7
   alpha-D-ribose 1-phosphate(2-) => ribose-5-phosphate  (cytoplasm)
   Genes: PGM1 or PGM2 or PRM15

6. ribose-5-phosphate isomerase (reversible), EC 5.3.1.6
   ribose-5-phosphate => D-ribulose 5-phosphate  (cytoplasm)
   Genes: RKI1

7. ribose-5-phosphate isomerase, EC 5.3.1.6
   D-ribulose 5-phosphate => ribose-5-phosphate  (cytoplasm)
   Genes: RKI1

8. transketolase 1 (No1)
   D-xylulose 5-phosphate + ribose-5-phosphate + 2.851e-06 prot_C5DLC4 => glyceraldehyde 3-phosphate + sedoheptulose 7-phosphate  (cytoplasm)
   Genes: TKL2

9. transaldolase (No1)
   glyceraldehyde 3-phosphate + sedoheptulose 7-phosphate + 2.1368e-05 prot_C5DNI7 => D-erythrose 4-phosphate + D-fructose 6-phosphate  (cytoplasm)
   Genes: TAL1

10. transketolase 2 (No1)
   D-erythrose 4-phosphate + D-xylulose 5-phosphate + 2.851e-06 prot_C5DLC4 => D-fructose 6-phosphate + glyceraldehyde 3-phosphate  (cytoplasm)
   Genes: TKL2

11. phosphofructokinase (No1)
   ATP + D-fructose 6-phosphate + 7.7809e-07 prot_C5DBW5 => ADP + D-fructose 1,6-bisphosphate + H+  (cytoplasm)
   Genes: PFK1

12. fructose-bisphosphatase, EC 3.1.3.11
   D-fructose 1,6-bisphosphate + H2O => D-fructose 6-phosphate + phosphate  (cytoplasm)
   Genes: FBP1

13. glucose-6-phosphate isomerase (reversible) (No1)
   D-fructose 6-phosphate + 4.2735e-07 prot_C5DII0 => D-glucose 6-phosphate  (cytoplasm)
   Genes: PGI1

14. phosphoglucomutase, EC 5.4.2.2
   D-glucose 6-phosphate => D-glucose 1-phosphate  (cytoplasm)
   Genes: PGM2 or PGM1

15. phosphoglucomutase (reversible), EC 5.4.2.2
   D-glucose 1-phosphate => D-glucose 6-phosphate  (cytoplasm)
   Genes: PGM2 or PGM1

16. glucose 6-phosphate dehydrogenase (No1)
   D-glucose 6-phosphate + NADP(+) + 3.3467e-06 prot_C5E1X3 => 6-O-phosphono-D-glucono-1,5-lactone + H+ + NADPH  (cytoplasm)
   Genes: ZWF1

17. 6-phosphogluconolactonase, EC 3.1.1.31
   6-O-phosphono-D-glucono-1,5-lactone + H2O => 6-phospho-D-gluconate + H+  (cytoplasm)
   Genes: SOL4 or SOL3

18. phosphogluconate dehydrogenase (No1)
   6-phospho-D-gluconate + NADP(+) + 3.8052e-06 prot_C5DD65 => carbon dioxide + D-ribulose 5-phosphate + NADPH  (cytoplasm)
   Genes: GND2

19. ribulose 5-phosphate 3-epimerase (No1)
   D-ribulose 5-phosphate + 2.1368e-07 prot_C5DKN4 => D-xylulose 5-phosphate  (cytoplasm)
   Genes: RPE1

20. ribulose 5-phosphate 3-epimerase (reversible) (No1)
   D-xylulose 5-phosphate + 2.1368e-07 prot_C5DKN4 => D-ribulose 5-phosphate  (cytoplasm)
   Genes: RPE1

21. glucose-6-phosphate isomerase (No1)
   D-glucose 6-phosphate + 2.7778e-07 prot_C5DII0 => D-fructose 6-phosphate  (cytoplasm)
   Genes: PGI1

22. transaldolase (reversible) (No1)
   D-erythrose 4-phosphate + D-fructose 6-phosphate + 1.213e-05 prot_C5DNI7 => glyceraldehyde 3-phosphate + sedoheptulose 7-phosphate  (cytoplasm)
   Genes: TAL1

23. fructose-bisphosphate aldolase (reversible) (No1)
   dihydroxyacetone phosphate + glyceraldehyde 3-phosphate + 0.13889 prot_C5DGT9 => D-fructose 1,6-bisphosphate  (cytoplasm)
   Genes: FBA1

24. fructose-bisphosphate aldolase (No1)
   D-fructose 1,6-bisphosphate + 6.0386e-06 prot_C5DGT9 => dihydroxyacetone phosphate + glyceraldehyde 3-phosphate  (cytoplasm)
   Genes: FBA1

25. D-fructose 1-phosphate D-glyceraldehyde-3-phosphate-lyase (reversible) (No1)
   D-glyceraldehyde + dihydroxyacetone phosphate + 0.13889 prot_C5DGT9 => D-fructose 1-phosphate  (cytoplasm)
   Genes: FBA1

26. D-fructose 1-phosphate D-glyceraldehyde-3-phosphate-lyase (No1)
   D-fructose 1-phosphate + 4.5687e-05 prot_C5DGT9 => D-glyceraldehyde + dihydroxyacetone phosphate  (cytoplasm)
   Genes: FBA1

27. sedoheptulose 1,7-bisphosphate D-glyceraldehyde-3-phosphate-lyase (reversible) (No1)
   D-erythrose 4-phosphate + dihydroxyacetone phosphate + 0.13889 prot_C5DGT9 => sedoheptulose 1,7-bisphosphate  (cytoplasm)
   Genes: FBA1

28. sedoheptulose 1,7-bisphosphate D-glyceraldehyde-3-phosphate-lyase (No1)
   sedoheptulose 1,7-bisphosphate + 0.092593 prot_C5DGT9 => D-erythrose 4-phosphate + dihydroxyacetone phosphate  (cytoplasm)
   Genes: FBA1

29. transketolase 1 (reversible) (No1)
   glyceraldehyde 3-phosphate + sedoheptulose 7-phosphate + 2.851e-06 prot_C5DLC4 => D-xylulose 5-phosphate + ribose-5-phosphate  (cytoplasm)
   Genes: TKL2

30. transketolase 2 (reversible) (No1)
   D-fructose 6-phosphate + glyceraldehyde 3-phosphate + 2.851e-06 prot_C5DLC4 => D-erythrose 4-phosphate + D-xylulose 5-phosphate  (cytoplasm)
   Genes: TKL2

31. phosphofructokinase (s7p) (No1)
   ATP + sedoheptulose 7-phosphate + 7.7809e-07 prot_C5DBW5 => ADP + H+ + sedoheptulose 1,7-bisphosphate  (cytoplasm)
   Genes: PFK1

Subsystem: Pentose phosphate pathway